Organism: Rattus norvegicus (translated from human by orthology)
Modification: phosphorylation
Evidence: text mining, prediction, high-throughput screens or automatic expansion of pathway diagrams; not curated as such by hand; the effect may be indirect

Proteins and sites reported downstream:
Hsf1: Ser326 [REACH; PMID 25905985]

Upstream protein: Psmd10